Organism: Vitreoscilla filiformis. Proteins placed by automatic annotation (unreviewed entries).

Sub-pathway: sulfite from sulfate
Step 1 of 3: sulfate adenylyltransferase (EC 2.7.7.4). Genes: cysD (VITFI_CDS1093, A0A221KCX3)
  sulfate + ATP + H(+) = adenosine 5'-phosphosulfate + diphosphate [RHEA:18133]
Step 1 of 3: sulfate adenylyltransferase (EC 2.7.7.4); adenylyl-sulfate kinase (EC 2.7.1.25). Genes: cysN (VITFI_CDS1094, A0A221KCW9)
  sulfate + ATP + H(+) = adenosine 5'-phosphosulfate + diphosphate [RHEA:18133]
  adenosine 5'-phosphosulfate + ATP = 3'-phosphoadenylyl sulfate + ADP + H(+) [RHEA:24152]

Pathway: hydrogen sulfide biosynthesis (sulfur metabolism) in Vitreoscilla filiformis.
